AGORA2 Bacteroides stercoris ERR2230062, a genome-scale metabolic model of Bacteroides stercoris ERR2230062: subsystems with one or two reactions

- 4-nitrophenyl phosphate(2-) + Water -> proton + hydrogenphosphate + 4-Hydroxynitrobenzene, p-Nitrophenol in the cytosol. 4-Nitrophenyl phosphate phosphohydrolase (EC 3.1.3.1, 3.1.3.2, 3.1.3.41), encoded by ERR2230062.contigs.RAST.CDS.1824 or ERR2230062.contigs.RAST.CDS.2055 or ERR2230062.contigs.RAST.CDS.1349.
Subsystem: Aminobenzoate degradation

- (2-Aminoethyl)phosphonate + Pyruvate -> L-alanine + Phosphonoacetaldehyde in the cytosol. 2 aminoethylphosphonate pyruvate transaminase (EC 2.6.1.37), encoded by ERR2230062.contigs.RAST.CDS.1023.
Subsystem: Phosphonate and phosphinate metabolism

- L-cysteinylglycine + Water -> L-cysteine + Glycine in the cytosol. Alanyl Aminopeptidase (Cys-Gly) (EC 3.4.11.1, 3.4.11.2, 3.4.11.23, 3.4.13.-, 3.4.13.18), encoded by (ERR2230062.contigs.RAST.CDS.3110 or ERR2230062.contigs.RAST.CDS.2454) or (ERR2230062.contigs.RAST.CDS.433 or ERR2230062.contigs.RAST.CDS.3286).
- 2 Reduced glutathione + Nicotinamide adenine dinucleotide phosphate <-> Oxidized glutathione + proton + Nicotinamide adenine dinucleotide phosphate - reduced in the cytosol. glutathione disulfide reductase (EC 1.8.1.7), no gene assigned.
Subsystem: Glutathione metabolism

- L-aspartate + proton -> beta-alanine + Carbon dioxide in the cytosol. Aspartate 1-Decarboxylase (EC 4.1.1.11, 4.1.1.15), encoded by ERR2230062.contigs.RAST.CDS.1921.
Subsystem: Beta-alanine metabolism

- ATP + Butyrate <-> ADP + Butanoyl phosphate in the cytosol. Butyrate kinase, reversible (EC 2.7.2.7), encoded by ERR2230062.contigs.RAST.CDS.3181.
- Butanoyl-CoA + hydrogenphosphate <-> Butanoyl phosphate + Coenzyme A in the cytosol. Phosphate butyryltransferase (EC 2.3.1.19), encoded by ERR2230062.contigs.RAST.CDS.3182.
Subsystem: Butanoate metabolism

- 2-Carboxy-2,5-dihydro-5-oxofuran-2-acetate + proton -> 5-Oxo-4,5-dihydrofuran-2-acetate + Carbon dioxide in the cytosol. 4-carboxymuconolactone decarboxylase (EC 4.1.1.44), encoded by ERR2230062.contigs.RAST.CDS.2891.
Subsystem: Benzoate degradation

- Coproporphyrinogen III + 2 proton + O2 -> 2 Carbon dioxide + 2 Water + Protoporphyrinogen IX in the cytosol. Coproporphyrinogen Oxidase (O2 Required) (EC 1.3.3.3), encoded by ERR2230062.contigs.RAST.CDS.1847.
Subsystem: Heme synthesis

- dTTP + D-Glucose 1-phosphate + proton -> dTDP-glucose(2-) + Diphosphate in the cytosol. Glucose-1-Phosphate Thymidylyltransferase (EC 2.7.7.24), encoded by ERR2230062.contigs.RAST.CDS.2149.
- dTDP-glucose(2-) -> dTDP-4-dehydro-6-deoxy-alpha-D-glucose(2-) + Water in the cytosol. DTDPglucose 4, 6-Dehydratase (EC 4.2.1.46), encoded by ERR2230062.contigs.RAST.CDS.2148.
Subsystem: Nucleotide sugar metabolism

- ATP + L-glutamate + tRNA (Glu) -> AMP + L-Glutamyl-tRNA(Glu) + Diphosphate in the cytosol. Glutamyl-tRNA synthetase (EC 6.1.1.17), encoded by ERR2230062.contigs.RAST.CDS.3153.
Subsystem: tRNA Charging

- GTP + Water -> 7,8-dihydroneopterin 3-triphosphate(4-) + Formate + proton in the cytosol. GTP Cyclohydrolase I (EC 3.5.4.16), encoded by ERR2230062.contigs.RAST.CDS.158.
Subsystem: Tetrahydrobiopterin metabolism

- Carbon dioxide + Water <-> proton + Bicarbonate in the cytosol. Carboxylic Acid Dissociation (EC 4.2.1.1), encoded by ERR2230062.contigs.RAST.CDS.646.
Subsystem: Miscellaneous

- ATP [cytosol] + Water [cytosol] + potassium [periplasm] -> ADP [cytosol] + proton [periplasm] + potassium [cytosol] + hydrogenphosphate [cytosol]. H+/K+ Gastric/Non-Gastric P-ATPase And ABC ATPase, periplasmatic (EC 3.6.3.10, 3.6.3.12), no gene assigned.
- 4 Water + Kestopentaose (4 fru, 1 glc inulin-type fructo-oligosaccharide) -> 4 D-Fructose + D-glucose in the periplasm. Beta-2-1 fructan degradation, extracellular, periplasmatic, no gene assigned.
Subsystem: Drug metabolism

- Isopentenyl diphosphate <-> Dimethylallyl diphosphate in the cytosol. Isopentenyl-Diphosphate D-Isomerase (EC 5.3.3.2), encoded by ERR2230062.contigs.RAST.CDS.2280 or ERR2230062.contigs.RAST.CDS.1840.
Subsystem: Squalene and cholesterol synthesis

- proton + (S)-lactaldehyde + Nicotinamide adenine dinucleotide - reduced <-> (S)-propane-1,2-diol + Nicotinamide adenine dinucleotide in the cytosol. lacaldehyde reductase (S-propane-1,2-diol forming) (EC 1.1.1.77), encoded by ERR2230062.contigs.RAST.CDS.1990.
- 2-phosphonatoglycolate(3-) + Water -> glycolate + hydrogenphosphate in the cytosol. Phosphoglycolate Phosphatase (EC 3.1.3.18), encoded by ERR2230062.contigs.RAST.CDS.1926 or ERR2230062.contigs.RAST.CDS.2286.
Subsystem: Glyoxylate and dicarboxylate metabolism

- Water + Phosphonoacetaldehyde -> Acetaldehyde + hydrogenphosphate in the cytosol. phosphonoacetaldehyde hydrolase (EC 3.11.1.1), encoded by ERR2230062.contigs.RAST.CDS.1022.
Subsystem: Aminophosphonate metabolism

- Water + Diphosphate -> proton + 2 hydrogenphosphate in the cytosol. Inorganic Diphosphatase (EC 3.6.1.1), no gene assigned.
- Water + triphosphate(5-) -> proton + hydrogenphosphate + Diphosphate in the cytosol. Inorganic Triphosphatase (EC 3.6.1.25), no gene assigned.
Subsystem: Oxidative phosphorylation

- Nicotinamide adenine dinucleotide phosphate + Protein dithiol <-> proton + Nicotinamide adenine dinucleotide phosphate - reduced + Protein disulfide in the cytosol. NADPH protein-disulfide oxidoreductase, encoded by ERR2230062.contigs.RAST.CDS.389.
- Water + Peptide-L-methionine + Oxidized thioredoxin <-> Peptide-L-methionine (R)-S-oxide + Reduced thioredoxin in the cytosol. Peptide-methionine thioredoxin-disulfide S-oxidoreductase, encoded by ERR2230062.contigs.RAST.CDS.1095.
Subsystem: Others

- ATP + GTP + Water + sulfate -> 5-adenylyl sulfate(2-) + GDP + hydrogenphosphate + Diphosphate in the cytosol. Sulfate adenyltransferase (EC 2.7.7.4), encoded by ERR2230062.contigs.RAST.CDS.2098 and ERR2230062.contigs.RAST.CDS.2099.
- proton + Nicotinamide adenine dinucleotide phosphate - reduced + Oxidized thioredoxin <-> Nicotinamide adenine dinucleotide phosphate + Reduced thioredoxin in the cytosol. Thioredoxin reductase (EC 1.8.1.9), encoded by ERR2230062.contigs.RAST.CDS.1962.
Subsystem: Sulfur metabolism

- 2 proton + 2 superoxide -> Hydrogen peroxide + O2 in the cytosol. Superoxide Dismutase (EC 1.15.1.1), encoded by ERR2230062.contigs.RAST.CDS.181.
- Hydrogen peroxide + Reduced thioredoxin -> 2 Water + Oxidized thioredoxin in the cytosol. hydrogen peroxide reductase (thioredoxin) (EC 1.11.1.7), encoded by ERR2230062.contigs.RAST.CDS.1795 or ERR2230062.contigs.RAST.CDS.1741.
Subsystem: ROS detoxification